AMP biosynthesis via de novo pathway in Pseudidiomarina halophila

Class: Purine metabolism. Proteins placed by automatic annotation (unreviewed entries).

Sub-pathway: AMP from IMP
Step 1 of 2: adenylosuccinate synthase (EC 6.3.4.4). Genes: purA (CWI69_07855, A0A432XW36)
  IMP + L-aspartate + GTP = N(6)-(1,2-dicarboxyethyl)-AMP + GDP + phosphate + 2 H(+) [RHEA:15753]
Step 2 of 2: adenylosuccinate lyase (EC 4.3.2.2). Genes: CWI69_03175 (A0A432Y0F1)
  (2S)-2-[5-amino-1-(5-phospho-beta-D-ribosyl)imidazole-4-carboxamido]succinate = 5-amino-1-(5-phospho-beta-D-ribosyl)imidazole-4-carboxamide + fumarate [RHEA:23920]
  N(6)-(1,2-dicarboxyethyl)-AMP = fumarate + AMP [RHEA:16853]
